Pathway: Starch and sucrose metabolism - Carlito syrichta (Philippine tarsier)
KEGG pathway csyr00500
Organism: Carlito syrichta (Philippine tarsier) (Eukaryotes > Animals > Mammals > Primates)
Genes are placed on KEGG's reference pathway by orthology. The organism may not use every step.
Class: Metabolism > Carbohydrate metabolism

## Glycogen biosynthesis, glucose-1P => glycogen/starch (module M00854, complete in this genome)
1. D-Glucose 1-phosphate => UDP-glucose. UTP + D-Glucose 1-phosphate <=> Diphosphate + UDP-glucose (R00289, EC 2.7.7.9). Catalysed by UTP--glucose-1-phosphate uridylyltransferase: UGP2 (103249298).
2. UDP-glucose => Amylose. UDP-glucose + Amylose <=> UDP + Amylose (R00292, EC 2.4.1.11). Catalysed by glycogen synthase: GYS1 (103256235), GYS2 (103268275); glycogenin: GYG2 (103255180), GYG1 (103275575).
3. From the substrate of step 1: D-Glucose 1-phosphate => ADP-glucose. Reaction R00948. No gene is listed for this step.
4. ADP-glucose => Amylose. Reaction R02421. No gene is listed for this step.
5. Amylose <=> Starch (R02110, EC 2.4.1.18). Catalysed by 1,4-alpha-glucan branching enzyme: GBE1 (103264788).

## Glycogen degradation, glycogen => glucose-6P (module M00855, complete in this genome)
1. Starch => D-Glucose 1-phosphate. Starch + Orthophosphate <=> Amylose + D-Glucose 1-phosphate (R02111, EC 2.4.1.1). Catalysed by glycogen phosphorylase: PYGM (103250521), PYGL (103259612), PYGB (103271156); glycogen debranching enzyme: AGL (103267113).
2. D-Glucose 1-phosphate <=> D-Glucose 6-phosphate (R08639, EC 5.4.2.2). Catalysed by phosphoglucomutase: PGM1 (103262854).

## Further reactions
* D-Glucose => D-Glucose 6-phosphate. ATP + D-Glucose <=> ADP + D-Glucose 6-phosphate (R00299, EC 2.7.1.1, 2.7.1.2). Catalysed by hexokinase: HK3 (103265048), HK2 (103267272), HK1 (103275697), HKDC1 (103275707); glucokinase: GCK (103259589).
* D-Glucose 6-phosphate => D-Glucose. D-Glucose 6-phosphate + H2O <=> D-Glucose + Orthophosphate (R00303, EC 3.1.3.9). Catalysed by glucose-6-phosphatase: G6PC3 (103255595), G6PC1 (103270700), G6PC2 (103275441).
* alpha,alpha-Trehalose => D-Glucose. alpha,alpha-Trehalose + H2O <=> 2 D-Glucose (R00010, EC 3.2.1.28). Catalysed by alpha,alpha-trehalase: TREH (103265204).
* D-Glucose 6-phosphate <=> D-Fructose 6-phosphate (R00771, EC 5.3.1.9). Catalysed by glucose-6-phosphate isomerase: GPI (103269859).
* D-Glucose 1-phosphate => alpha-D-Glucose 1,6-bisphosphate. 3-Phospho-D-glyceroyl phosphate + D-Glucose 1-phosphate <=> 3-Phospho-D-glycerate + alpha-D-Glucose 1,6-bisphosphate (R01660, EC 2.7.1.106). Catalysed by glucose-1,6-bisphosphate synthase: PGM2L1 (103266391).
* Cellobiose => D-Glucose. Cellobiose + H2O <=> 2 D-Glucose (R00306, EC 3.2.1.21). Catalysed by beta-glucosidase: 103266714.
* Cellodextrin => Cellobiose + D-Glucose. Cellodextrin + (n-2) H2O <=> (n-2) D-Glucose + Cellobiose (R02887, EC 3.2.1.21). Catalysed by beta-glucosidase: 103266714.
* Starch => D-Glucose. Starch + H2O <=> D-Glucose + Starch (R01790, EC 3.2.1.3). Catalysed by maltase-glucoamylase: MGAM (103261012), MGAM2 (103261024).
* Starch <=> Dextrin + Maltose (R02112, EC 3.2.1.1). Catalysed by alpha-amylase: 103271216.
* Maltose => D-Glucose. Maltose + H2O <=> 2 D-Glucose (R00028, EC 3.2.1.20). Catalysed by maltase-glucoamylase: MGAM, MGAM2; lysosomal alpha-glucosidase: GAA (103257486); neutral alpha-glucosidase C: GANC (103261833).
* Dextrin => D-Glucose. Dextrin + H2O <=> D-Glucose + Dextrin (R01791, EC 3.2.1.10, 3.2.1.3). Catalysed by sucrase-isomaltase: SI (103275008); maltase-glucoamylase: MGAM, MGAM2.
* Maltodextrin => Maltose. Maltodextrin + H2O <=> Maltose (R11262, EC 3.2.1.1). Catalysed by alpha-amylase: 103271216.
* UDP-glucose => D-Glucose 1-phosphate. UDP-glucose + H2O <=> UMP + D-Glucose 1-phosphate (R00287, EC 3.6.1.9). Catalysed by ectonucleotide pyrophosphatase/phosphodiesterase family member 1/3: ENPP1 (103274445), ENPP3 (103274446).
* Sucrose => D-Glucose + D-Fructose. Sucrose + H2O <=> D-Fructose + D-Glucose (R00801, EC 3.2.1.10, 3.2.1.20, 3.2.1.48). Catalysed by sucrase-isomaltase: SI; maltase-glucoamylase: MGAM, MGAM2; lysosomal alpha-glucosidase: GAA; neutral alpha-glucosidase C: GANC.
* D-Fructose => D-Fructose 6-phosphate. ATP + D-Fructose <=> ADP + D-Fructose 6-phosphate (R00760, EC 2.7.1.1). Catalysed by hexokinase: HK3, HK2, HK1, HKDC1.
* Isomaltose => D-Glucose. Isomaltose + H2O <=> alpha-D-Glucose + D-Glucose (R01718, EC 3.2.1.10). Catalysed by sucrase-isomaltase: SI.
* beta-D-Glucoside => D-Glucose. beta-D-Glucoside + H2O <=> D-Glucose + ROH (R03527, EC 3.2.1.21). Catalysed by beta-glucosidase: 103266714.

## Other genes on the map
* PGM2 (103270301): phosphoglucomutase-2 [K15779; EC 5.4.2.2, 5.4.2.7]

## Modules complete in this genome
* Glycogen degradation, glycogen => glucose-6P (M00855)
* Glycogen biosynthesis, glucose-1P => glycogen/starch (M00854)
